One subsystem of EMBL GEMs Rhodobacter capsulatus SB 1003, a genome-scale metabolic model of Rhodobacter capsulatus SB 1003: 11 reactions and 11 genes.
The model file names no subsystems; reactions are grouped by the subsystem or pathway that their identifiers have in BiGG, VMH, KEGG or MetaCyc, so a group may be only a fragment of its pathway.

- Sedoheptulose 1,7-bisphosphate <-> Dihydroxyacetone phosphate + D-Erythrose 4-phosphate in the cytosol. Sedoheptulose 1,7-bisphosphate D-glyceraldehyde-3-phosphate-lyase (EC 4.1.2.13), encoded by RCAP_RS08460 or fba.
- Glyceraldehyde 3-phosphate + Sedoheptulose 7-phosphate <-> D-Erythrose 4-phosphate + D-Fructose 6-phosphate in the cytosol. Transaldolase (EC 2.2.1.2), encoded by fsa.
- D-Erythrose 4-phosphate + D-Xylulose 5-phosphate <-> D-Fructose 6-phosphate + Glyceraldehyde 3-phosphate in the cytosol. Transketolase (EC 2.2.1.1), encoded by tkt or (RCAP_RS13145 and RCAP_RS13150).
- Alpha-D-Ribose 5-phosphate + D-Xylulose 5-phosphate <-> Glyceraldehyde 3-phosphate + Sedoheptulose 7-phosphate in the cytosol. Transketolase (EC 2.2.1.1), encoded by tkt or (RCAP_RS13145 and RCAP_RS13150).
- D-Glucose 6-phosphate + Nicotinamide adenine dinucleotide phosphate <-> 6-phospho-D-glucono-1,5-lactone + H+ + Nicotinamide adenine dinucleotide phosphate - reduced in the cytosol. Glucose 6-phosphate dehydrogenase (EC 1.1.1.49), encoded by zwf.
- 6-phospho-D-glucono-1,5-lactone + H2O -> 6-Phospho-D-gluconate + H+ in the cytosol. 6-phosphogluconolactonase (EC 3.1.1.31), encoded by pgl.
- 6-Phospho-D-gluconate -> 2-Dehydro-3-deoxy-D-gluconate 6-phosphate + H2O in the cytosol. 6-phosphogluconate dehydratase (EC 4.2.1.12), encoded by edd.
- 2-Dehydro-3-deoxy-D-gluconate 6-phosphate -> Glyceraldehyde 3-phosphate + Pyruvate in the cytosol. 2-dehydro-3-deoxy-phosphogluconate aldolase (EC 4.1.2.55), encoded by RCAP_RS11920.
- D-Glucose 6-phosphate <-> Beta D glucose 6 phosphate in the cytosol. Glucose 6 phosphate isomerase (EC 5.3.1.9), no gene assigned.
- Nicotinamide adenine dinucleotide phosphate + Beta D glucose 6 phosphate -> 6-phospho-D-glucono-1,5-lactone + H+ + Nicotinamide adenine dinucleotide phosphate - reduced in the cytosol. Beta-D-Glucose-6-phosphate NADP+ 1-oxoreductase (EC 1.1.1.49), encoded by zwf.
- D-Ribulose 5-phosphate <-> D-Xylulose 5-phosphate in the cytosol. Ribulose 5-phosphate 3-epimerase (EC 5.1.3.1), encoded by rpe.

Subsystem: Pentose phosphate pathway